Organism: Aspergillus violaceofuscus CBS 115571. Proteins placed by automatic annotation (unreviewed entries).

Sub-pathway: formate from formaldehyde (glutathione route)
Step 1 of 3: S-(hydroxymethyl)glutathione synthase (EC 4.4.1.22). Genes: BO99DRAFT_406411 (A0A2V5GZE6)
  S-(hydroxymethyl)glutathione = glutathione + formaldehyde [RHEA:22488]

Pathway: formaldehyde degradation (one-carbon metabolism) in Aspergillus violaceofuscus CBS 115571.
